EMBL GEMs Acidiphilium angustum ATCC 35903: Nucleotide Salvage Pathway
Organism: Acidiphilium angustum ATCC 35903
72 reactions and 48 genes.
The model file names no subsystems; reactions are grouped by the subsystem or pathway that their identifiers have in BiGG, VMH, KEGG or MetaCyc, so a group may be only a fragment of its pathway.

1. Adenylate kinase, EC 2.7.4.3
   AMP + ATP <-> 2 ADP  (cytosol)
   Genes: WP_029312073.1

2. Adentylate kinase (GTP), EC 2.7.4.4
   AMP + GTP <-> ADP + GDP  (cytosol)
   Genes: WP_029312073.1

3. Adenylate cyclase, EC 4.6.1.1
   ATP -> CAMP + Diphosphate  (cytosol)

4. 3',5'-cyclic-nucleotide phosphodiesterase, EC 3.1.4.53
   CAMP + H2O -> AMP + H+  (cytosol)
   Genes: WP_029313882.1 or WP_051657621.1

5. AMP nucleosidase, EC 3.2.2.4
   AMP + H2O -> Adenine + Alpha-D-Ribose 5-phosphate  (cytosol)
   Genes: WP_029310971.1

6. Adenine phosphoribosyltransferase, EC 2.4.2.8
   Adenine + 5-Phospho-alpha-D-ribose 1-diphosphate -> AMP + Diphosphate  (cytosol)
   Genes: WP_029311844.1

7. ATP amine hydrolysis (spontaneous), EC 3.5.4.18
   ATP + H+ + H2O -> ITP + Ammonium  (cytosol)
   Genes: none (spontaneous)

8. Adentylate kinase (ITP)
   AMP + ITP <-> ADP + IDP  (cytosol)
   Genes: WP_029312073.1

9. Nucleoside-triphosphatase (ITP), EC 3.6.1.5
   H2O + ITP -> H+ + IDP + Phosphate  (cytosol)
   Genes: WP_081849263.1

10. Nucleoside triphosphate pyrophosphorylase (itp), EC 3.6.1.8
   H2O + ITP -> H+ + IMP + Diphosphate  (cytosol)
   Genes: WP_029314032.1

11. 5'-nucleotidase (IMP), EC 3.1.3.5
   H2O + IMP -> Inosine + Phosphate  (cytosol)
   Genes: WP_029312679.1

12. Inosine hydrolase, EC 3.2.2.8
   H2O + Inosine -> Hypoxanthine + D-Ribose  (cytosol)

13. Hypoxanthine dehydrogenase, EC 1.17.1.4
   H2O + Hypoxanthine + NAD+ -> H+ + NADH + Xanthine  (cytosol)
   Genes: WP_029310655.1 or WP_029311632.1 or (WP_029313024.1 and WP_081849173.1)

14. Xanthine dehydrogenase, EC 1.17.1.4
   H2O + NAD+ + Xanthine -> H+ + NADH + Urate  (cytosol)
   Genes: WP_029310655.1 or WP_029311632.1 or (WP_029313024.1 and WP_081849173.1)

15. Xanthine phosphoribosyltransferase, EC 2.4.2.8
   5-Phospho-alpha-D-ribose 1-diphosphate + Xanthine -> Diphosphate + Xanthosine 5'-phosphate  (cytosol)
   Genes: WP_029311439.1

16. 5'-nucleotidase (XMP), EC 3.1.3.5
   H2O + Xanthosine 5'-phosphate -> Phosphate + Xanthosine  (cytosol)
   Genes: WP_029312679.1

17. Hypoxanthine phosphoribosyltransferase (Hypoxanthine), EC 2.4.2.8
   Hypoxanthine + 5-Phospho-alpha-D-ribose 1-diphosphate -> IMP + Diphosphate  (cytosol)
   Genes: WP_029311439.1

18. Cytosine deaminase, EC 3.5.4.1
   Cytosine + H+ + H2O -> Ammonium + Uracil  (cytosol)
   Genes: WP_029311905.1 or WP_029314644.1 or WP_051657660.1

19. Uracil phosphoribosyltransferase, EC 2.4.2.9
   5-Phospho-alpha-D-ribose 1-diphosphate + Uracil -> Diphosphate + UMP  (cytosol)
   Genes: WP_051657231.1

20. 5'-nucleotidase (UMP), EC 3.1.3.5
   H2O + UMP -> Phosphate + Uridine  (cytosol)
   Genes: WP_029312679.1

21. UMP kinase, EC 2.7.4.4
   ATP + UMP <-> ADP + UDP  (cytosol)
   Genes: WP_029310543.1 or WP_029314050.1

22. Cytidylate kinase (CMP), EC 2.7.4.25
   ATP + CMP <-> ADP + CDP  (cytosol)
   Genes: WP_029310543.1

23. Nucleoside-diphosphate kinase (ATP:CDP), EC 2.7.4.6
   ATP + CDP <-> ADP + CTP  (cytosol)
   Genes: WP_029311335.1

24. Nucleoside-triphosphatase (CTP), EC 3.6.1.5
   CTP + H2O -> CDP + H+ + Phosphate  (cytosol)
   Genes: WP_081849263.1

25. Ribonucleoside-diphosphate reductase (CDP), EC 1.17.4.1
   CDP + Reduced thioredoxin -> DCDP + H2O + Oxidized thioredoxin  (cytosol)
   Genes: WP_029310553.1 or WP_029313273.1 or (WP_029310901.1 and WP_029312819.1)

26. Cytidylate kinase (dCMP), EC 2.7.4.25
   ATP + DCMP <-> ADP + DCDP  (cytosol)
   Genes: WP_029310543.1

27. Nucleoside-diphosphate kinase (ATP:dCDP), EC 2.7.4.6
   ATP + DCDP <-> ADP + DCTP  (cytosol)
   Genes: WP_029311335.1

28. DCTP deaminase, EC 3.5.4.13
   DCTP + H+ + H2O -> DUTP + Ammonium  (cytosol)
   Genes: WP_029310799.1

29. DUTP diphosphatase, EC 3.6.1.23
   DUTP + H2O -> DUMP + H+ + Diphosphate  (cytosol)
   Genes: WP_029314069.1

30. 5'-nucleotidase (dUMP), EC 3.1.3.89
   DUMP + H2O -> Deoxyuridine + Phosphate  (cytosol)
   Genes: WP_029312679.1

31. Deoxyuridine kinase (ATP:Deoxyuridine), EC 2.7.1.21
   ATP + Deoxyuridine -> ADP + DUMP + H+  (cytosol)

32. Thymidylate synthase, EC 2.1.1.45
   DUMP + 5,10-Methylenetetrahydrofolate -> 7,8-Dihydrofolate + DTMP  (cytosol)
   Genes: WP_029312919.1

33. DTMP kinase, EC 2.7.4.9
   ATP + DTMP <-> ADP + DTDP  (cytosol)
   Genes: WP_029313708.1

34. Nucleoside-diphosphate kinase (ATP:dTDP), EC 2.7.4.6
   ATP + DTDP <-> ADP + DTTP  (cytosol)
   Genes: WP_029311335.1

35. Nucleoside triphosphate pyrophosphorylase (dttp), EC 3.6.1.19
   DTTP + H2O -> DTMP + H+ + Diphosphate  (cytosol)
   Genes: WP_029311236.1

36. 5'-nucleotidase (dTMP), EC 3.1.3.89
   DTMP + H2O -> Phosphate + Thymidine  (cytosol)
   Genes: WP_029312679.1

37. Thymidine kinase (ATP:thymidine), EC 2.7.1.21
   ATP + Thymidine -> ADP + DTMP + H+  (cytosol)

38. Nucleoside-diphosphate kinase (ATP:dUDP), EC 2.7.4.6
   ATP + DUDP <-> ADP + DUTP  (cytosol)
   Genes: WP_029311335.1

39. Nucleoside triphosphate pyrophosphorylase (dctp), EC 3.6.1.65
   DCTP + H2O -> DCMP + H+ + Diphosphate  (cytosol)
   Genes: WP_029311236.1 or WP_051657333.1

40. 5'-nucleotidase (dCMP), EC 3.1.3.89
   DCMP + H2O -> Deoxycytidine + Phosphate  (cytosol)
   Genes: WP_029312679.1

41. Nucleoside triphosphate pyrophosphorylase (ctp), EC 3.6.1.8
   CTP + H2O -> CMP + H+ + Diphosphate  (cytosol)
   Genes: WP_029311236.1 or WP_051657333.1

42. Diguanylate cyclase
   2 GTP -> 2 Diphosphate + Cyclic diguanosine monophosphate  (cytosol)
   Genes: WP_029311098.1 or WP_029312835.1 or WP_029313385.1 or WP_035228311.1 or WP_051657109.1 or WP_051657110.1 or WP_051657237.1 or WP_051657581.1 or WP_051657621.1 or WP_081848966.1 or WP_081849068.1

43. GTP diphosphohydrolase, EC 3.6.1.5
   GTP + 2 H2O -> GMP + 2 H+ + 2 Phosphate  (cytosol)
   Genes: WP_029311325.1

44. Guanylate kinase (GMP:ATP), EC 2.7.4.8
   ATP + GMP <-> ADP + GDP  (cytosol)
   Genes: WP_029310608.1

45. 5'-nucleotidase (GMP), EC 3.1.3.5
   GMP + H2O -> Guanosine + Phosphate  (cytosol)
   Genes: WP_029312679.1

46. GTP amine hydrolysis (spontaneous)
   GTP + H+ + H2O -> Ammonium + XTP  (cytosol)
   Genes: none (spontaneous)

47. Nucleoside triphosphate pyrophosphorylase (xtp), EC 3.6.1.66
   H2O + XTP -> H+ + Diphosphate + Xanthosine 5'-phosphate  (cytosol)
   Genes: WP_029314032.1

48. Guanine deaminase, EC 3.5.4.3
   Guanine + H+ + H2O -> Ammonium + Xanthine  (cytosol)
   Genes: WP_029313018.1 or WP_029313354.1

49. Guanine phosphoribosyltransferase, EC 2.4.2.8
   Guanine + 5-Phospho-alpha-D-ribose 1-diphosphate -> GMP + Diphosphate  (cytosol)
   Genes: WP_029311439.1 or WP_029311844.1

50. Linear diguanylate phosphodiesterase
   H2O + 5-Phosphoguanylyl(3->5)guanosine -> 2 GMP + H+  (cytosol)

51. Nucleoside-diphosphate kinase (ATP:GDP), EC 2.7.4.6
   ATP + GDP <-> ADP + GTP  (cytosol)
   Genes: WP_029311335.1

52. Nucleoside-diphosphate kinase (ATP:UDP), EC 2.7.4.6
   ATP + UDP <-> ADP + UTP  (cytosol)
   Genes: WP_029311335.1

53. Nucleoside triphosphate pyrophosphorylase (utp), EC 3.6.1.8
   H2O + UTP -> H+ + Diphosphate + UMP  (cytosol)
   Genes: WP_029311236.1

54. Nicotinate-nucleotide adenylyltransferase, EC 2.7.7.18
   ATP + H+ + Nicotinate D-ribonucleotide <-> Deamino-NAD+ + Diphosphate  (cytosol)
   Genes: WP_081849078.1

55. 5'-nucleotidase (CMP), EC 3.1.3.91
   CMP + H2O -> Cytidine + Phosphate  (cytosol)
   Genes: WP_029312679.1

56. 5'-nucleotidase (AMP), EC 3.1.3.5
   AMP + H2O -> Adenosine + Phosphate  (cytosol)
   Genes: WP_029312679.1

57. Adenosine kinase, EC 2.7.1.74
   Adenosine + ATP -> ADP + AMP + H+  (cytosol)
   Genes: WP_029312073.1 or WP_029313764.1

58. Nucleoside-triphosphatase (GTP), EC 3.6.5.6
   GTP + H2O -> GDP + H+ + Phosphate  (cytosol)
   Genes: WP_081849263.1

59. Nucleoside triphosphate pyrophosphorylase (gtp), EC 3.6.1.8
   GTP + H2O -> GMP + H+ + Diphosphate  (cytosol)
   Genes: WP_029311236.1

60. Nucleoside triphosphate pyrophosphorylase (atp), EC 3.6.1.8
   ATP + H2O -> AMP + H+ + Diphosphate  (cytosol)
   Genes: WP_029311236.1

61. Ribonucleoside-diphosphate reductase (ADP), EC 1.17.4.1
   ADP + Reduced thioredoxin -> DADP + H2O + Oxidized thioredoxin  (cytosol)
   Genes: WP_029310553.1 or WP_029313273.1 or (WP_029310901.1 and WP_029312819.1)

62. Deoxyadenylate kinase, EC 2.7.4.3
   ATP + DAMP <-> ADP + DADP  (cytosol)
   Genes: WP_029312073.1 or WP_029312602.1

63. Nucleoside-diphosphate kinase (ATP:dADP), EC 2.7.4.6
   ATP + DADP <-> ADP + DATP  (cytosol)
   Genes: WP_029311335.1

64. Nucleoside triphosphate pyrophosphorylase (datp), EC 3.6.1.19
   DATP + H2O -> DAMP + H+ + Diphosphate  (cytosol)
   Genes: WP_029311236.1

65. 5'-nucleotidase (dAMP), EC 3.1.3.89
   DAMP + H2O -> Deoxyadenosine + Phosphate  (cytosol)
   Genes: WP_029312679.1

66. Ribonucleoside-diphosphate reductase (GDP), EC 1.17.4.1
   GDP + Reduced thioredoxin -> DGDP + H2O + Oxidized thioredoxin  (cytosol)
   Genes: WP_029310553.1 or WP_029313273.1 or (WP_029310901.1 and WP_029312819.1)

67. Deoxyguanylate kinase (dGMP:ATP), EC 2.7.4.8
   ATP + DGMP <-> ADP + DGDP  (cytosol)
   Genes: WP_029310608.1

68. Nucleoside-diphosphate kinase (ATP:dGDP), EC 2.7.4.6
   ATP + DGDP <-> ADP + DGTP  (cytosol)
   Genes: WP_029311335.1

69. Nucleoside triphosphate pyrophosphorylase (dgtp), EC 3.6.1.19
   DGTP + H2O -> DGMP + H+ + Diphosphate  (cytosol)
   Genes: WP_029311236.1

70. 5'-nucleotidase (dGMP), EC 3.1.3.89
   DGMP + H2O -> Deoxyguanosine + Phosphate  (cytosol)
   Genes: WP_029312679.1

71. Nucleoside triphosphate tripolyhydrolase, EC 3.1.5.1
   DGTP + H2O -> Deoxyguanosine + Inorganic triphosphate  (cytosol)
   Genes: WP_029311255.1

72. Ribonucleoside-diphosphate reductase (UDP), EC 1.17.4.1
   Reduced thioredoxin + UDP -> DUDP + H2O + Oxidized thioredoxin  (cytosol)
   Genes: WP_029310553.1 or WP_029313273.1 or (WP_029310901.1 and WP_029312819.1)